L-leucine biosynthesis in Klebsiella michiganensis KCTC 1686

Class: Amino-acid biosynthesis. Proteins placed by automatic annotation (unreviewed entries).

Sub-pathway: L-leucine from 3-methyl-2-oxobutanoate
Step 1 of 4: 2-isopropylmalate synthase (EC 2.3.3.13). Genes: leuA (KOX_00490, A0A0H3GXC4), leuA (KOX_10855, A0A0H3H8F0)
  3-methyl-2-oxobutanoate + acetyl-CoA + H2O = (2S)-2-isopropylmalate + CoA + H(+) [RHEA:21524]
Step 2 of 4: 3-isopropylmalate dehydratase (EC 4.2.1.33). Genes: leuD (KOX_10840, A0A0H3H5T4), leuC (KOX_10845, A0A0H3HBW6)
  (2R,3S)-3-isopropylmalate = (2S)-2-isopropylmalate [RHEA:32287]
Step 3 of 4: 3-isopropylmalate dehydrogenase (EC 1.1.1.85). Genes: leuB (KOX_10850, A0A0H3H387)
  (2R,3S)-3-isopropylmalate + NAD(+) = 4-methyl-2-oxopentanoate + CO2 + NADH [RHEA:32271]
Step 4 of 4: branched-chain-amino-acid transaminase (EC 2.6.1.42). Genes: ilvE (KOX_07455, A0A0H3H1D9)
  L-valine + 2-oxoglutarate = 3-methyl-2-oxobutanoate + L-glutamate [RHEA:24813]
  L-leucine + 2-oxoglutarate = 4-methyl-2-oxopentanoate + L-glutamate [RHEA:18321]
  L-isoleucine + 2-oxoglutarate = (S)-3-methyl-2-oxopentanoate + L-glutamate [RHEA:24801]
